Hexose metabolism in Paracellulophaga baltica

Class: Carbohydrate metabolism. Proteins placed by automatic annotation (unreviewed entries).

Member: aldose 1-epimerase (EC 5.1.3.3). Genes: SAMN04487992_109115 (A0A1G7JIB6)
  alpha-D-glucose = beta-D-glucose [RHEA:10264]
Other members. Genes: SAMN04487992_107248 (A0A1G7IHM4)
